L-tryptophan biosynthesis in Longilinea arvoryzae

Class: Amino-acid biosynthesis. Proteins placed by automatic annotation (unreviewed entries).

Sub-pathway: L-tryptophan from chorismate
Step 3 of 5: phosphoribosylanthranilate isomerase (EC 5.3.1.24). Genes: trpF (LARV_00145, A0A0S7BG43)
  N-(5-phospho-beta-D-ribosyl)anthranilate = 1-(2-carboxyphenylamino)-1-deoxy-D-ribulose 5-phosphate [RHEA:21540]
Step 5 of 5: tryptophan synthase (EC 4.2.1.20). Genes: trpB (LARV_01842, A0A0S7BG55)
  (1S,2R)-1-C-(indol-3-yl)glycerol 3-phosphate + L-serine = D-glyceraldehyde 3-phosphate + L-tryptophan + H2O [RHEA:10532]
